Organism: Colletotrichum nymphaeae SA-01. Proteins placed by automatic annotation (unreviewed entries).

Sub-pathway: acetoacetyl-CoA from succinyl-CoA
Step 1 of 1: 3-oxoacid CoA-transferase (EC 2.8.3.5). Genes: CNYM01_06886 (A0A135RVE7), CNYM01_08815 (A0A135UJ92)
  a 3-oxo acid + succinyl-CoA = a 3-oxoacyl-CoA + succinate [RHEA:24564]

Pathway: succinyl-CoA degradation (ketone metabolism) in Colletotrichum nymphaeae SA-01.
